MapMan bin: Protein biosynthesis > ribosome biogenesis > small ribosomal subunit (SSU)
Species: Chenopodium quinoa
Database: MapMan bin assignment (PLAZA 5.0)
Identifier: 17.1.3
Parent bin: Protein biosynthesis > ribosome biogenesis
Child terms with annotated genes: Protein biosynthesis > ribosome biogenesis > small ribosomal subunit (SSU) > SSU proteome (125); Protein biosynthesis > ribosome biogenesis > small ribosomal subunit (SSU) > SSU processome (68)

Protein biosynthesis > ribosome biogenesis > small ribosomal subunit (SSU) > SSU proteome (125):
AUR62000798, AUR62001075, AUR62004202, AUR62004917, AUR62005170, AUR62006261, AUR62008505, AUR62010460, AUR62010741, AUR62011168, AUR62011246, AUR62011924, AUR62012333, AUR62012439, AUR62013646, AUR62015129, AUR62015934, AUR62016116, AUR62018191, AUR62019744, AUR62022302, AUR62024433, AUR62024465, AUR62024916, AUR62024985,
AUR62025292, AUR62026891, AUR62027060, AUR62028108, AUR62028474, AUR62028511, AUR62028593, AUR62028608, AUR62028806, AUR62030515, AUR62030778, AUR62031065, AUR62031369, AUR62031563, AUR62032240, AUR62032319, AUR62032320, AUR62032333, AUR62032727, AUR62034125, AUR62034184, AUR62036090, AUR62036617, AUR62037007, AUR62037313,
AUR62037800, AUR62039311, AUR62040675, AUR62041063, LOC110683001, LOC110683190, LOC110683706, LOC110683707, LOC110683722, LOC110684107, LOC110684426, LOC110688043, LOC110688472, LOC110688826, LOC110690568, LOC110690663, LOC110690681, LOC110690707, LOC110692136, LOC110692637, LOC110694108, LOC110694478, LOC110696581, LOC110697493, LOC110698443,
LOC110698819, LOC110699369, LOC110699644, LOC110699648, LOC110700479, LOC110701097, LOC110702905, LOC110702979, LOC110702995, LOC110704473, LOC110705113, LOC110705384, LOC110706618, LOC110707269, LOC110707302, LOC110709665, LOC110710199, LOC110710281, LOC110710295, LOC110710364, LOC110711377, LOC110711861, LOC110712288, LOC110712477, LOC110712681,
LOC110713442, LOC110714836, LOC110715713, LOC110720394, LOC110721262, LOC110722573, LOC110726365, LOC110727361, LOC110727466, LOC110728216, LOC110728516, LOC110728519, LOC110728597, LOC110729717, LOC110729900, LOC110730677, LOC110731046, LOC110731194, LOC110731816, LOC110731821, LOC110732219, LOC110734368, LOC110735377, LOC110737769, LOC110737905

Protein biosynthesis > ribosome biogenesis > small ribosomal subunit (SSU) > SSU processome (68):
- LOC110704183 (transducin beta-like protein 3)
- LOC110737774 (adenylate kinase isoenzyme 6 homolog)
- AUR62033193
- LOC110704807 (U3 small nucleolar RNA-associated protein 6 homolog)
- LOC110722394 (DEAD-box ATP-dependent RNA helicase 36-like)
- AUR62033065
- LOC110726749 (uncharacterized protein At3g06530-like)
- AUR62026938
- AUR62023152
- LOC110690295 (DEAD-box ATP-dependent RNA helicase 36-like)
- LOC110686086 (nucleolar protein 14-like)
- AUR62010096
- AUR62025466
- AUR62026671
- LOC110696501 (probable U3 small nucleolar RNA-associated protein 11)
- LOC110700124 (bystin-like)
- AUR62042204
- AUR62008687
- AUR62035669
- LOC110688326 (serine/threonine-protein kinase rio2-like)
- LOC110703280 (periodic tryptophan protein 2-like)
- LOC110711507 (probable U3 small nucleolar RNA-associated protein 7)
- LOC110708040 (uncharacterized protein C57A7.06-like)
- AUR62026831
- AUR62037688
- LOC110685798 (nucleolar protein 6-like)
- AUR62026609
- AUR62041563
- LOC110712633 (U3 small nucleolar RNA-associated protein 21 homolog)
- LOC110739003 (protein SLOW WALKER 1-like)
- AUR62017905
- AUR62020948
- LOC110682791 (probable U3 small nucleolar RNA-associated protein 11)
- AUR62021601
- LOC110705764 (U3 small nucleolar ribonucleoprotein protein IMP3-like)
- LOC110723328 (protein LTV1 homolog)
- LOC110727992 (DDB1- and CUL4-associated factor 13-like)
- LOC110694474 (U3 small nucleolar RNA-associated protein 21 homolog)
- AUR62013092
- LOC110681824 (nucleolar complex protein 4 homolog B-like)
- LOC110720257 (protein LTV1 homolog)
- LOC110716440 (U3 small nucleolar ribonucleoprotein protein IMP4-like)
- LOC110720266 (protein SLOW WALKER 1-like)
- LOC110682491 (nucleolar protein 6-like)
- LOC110696600 (U3 small nucleolar RNA-associated protein 4-like)
- AUR62017904
- LOC110713655 (uncharacterized protein C57A7.06-like)
- LOC110700356 (bystin-like)
- LOC110704956 (ribosomal RNA-processing protein 7 homolog A-like)
- AUR62026768
- AUR62010174
- AUR62041562
- AUR62013504
- LOC110709233 (adenylate kinase isoenzyme 6 homolog)
- LOC110724719 (protein LTV1 homolog)
- LOC110683400 (serine/threonine-protein kinase rio2-like)
- AUR62043266
- AUR62025557
- AUR62011452
- LOC110698690 (periodic tryptophan protein 2-like)
- LOC110721581 (nucleolar protein 14-like)
- AUR62026957
- LOC110687960 (uncharacterized protein At3g06530-like)
- AUR62008493
- AUR62040577
- LOC110689176 (U3 small nucleolar RNA-associated protein 6 homolog)
- LOC110682758 (WD repeat-containing protein 3-like)
- LOC110728334 (U3 small nucleolar RNA-associated protein 4-like)
